Butanoate metabolism - Gluconobacter albidus
KEGG pathway gal00650
Organism: Gluconobacter albidus (Prokaryotes > Bacteria > Alphaproteobacteria > Gluconobacter)
The steps and any description are KEGG's general ones. This genome's genes are matched to them by orthology.
Class: Metabolism > Carbohydrate metabolism

## Reactions
  Succinate semialdehyde => Succinate. Succinate semialdehyde + NAD+ + H2O <=> Succinate + NADH + H+ (R00713, EC 1.2.1.16). Catalysed by succinate-semialdehyde dehydrogenase / glutarate-semialdehyde dehydrogenase: A0U94_13260.
  Succinate semialdehyde => Succinate. Succinate semialdehyde + NADP+ + H2O <=> Succinate + NADPH + H+ (R00714, EC 1.2.1.16, 1.2.1.79). Catalysed by succinate-semialdehyde dehydrogenase / glutarate-semialdehyde dehydrogenase: A0U94_13260.
  Pyruvate => (S)-2-Acetolactate. (S)-2-Acetolactate + CO2 <=> 2 Pyruvate (R00226, EC 2.2.1.6). Catalysed by acetolactate synthase I/II/III large subunit: A0U94_13075; acetolactate synthase I/III small subunit: A0U94_13080.
  (R)-Acetoin <=> (R,R)-Butane-2,3-diol. (R,R)-Butane-2,3-diol + NAD+ <=> (R)-Acetoin + NADH + H+ (R02946, EC 1.1.1.4). Catalysed by (R,R)-butanediol dehydrogenase / meso-butanediol dehydrogenase / diacetyl reductase: A0U94_00405; meso-butanediol dehydrogenase / (S,S)-butanediol dehydrogenase / diacetyl reductase: A0U94_04290.
  Diacetyl => (R)-Acetoin. (R)-Acetoin + NAD+ <=> Diacetyl + NADH + H+ (R02855, EC 1.1.1.303). Catalysed by (R,R)-butanediol dehydrogenase / meso-butanediol dehydrogenase / diacetyl reductase: A0U94_00405; meso-butanediol dehydrogenase / (S,S)-butanediol dehydrogenase / diacetyl reductase: A0U94_04290.
  Diacetyl => (S)-Acetoin. Diacetyl + NADH + H+ <=> (S)-Acetoin + NAD+ (R09078, EC 1.1.1.304). Catalysed by meso-butanediol dehydrogenase / (S,S)-butanediol dehydrogenase / diacetyl reductase: A0U94_04290; meso-butanediol dehydrogenase / (S,S)-butanediol dehydrogenase / diacetyl reductase: A0U94_09630, A0U94_05780.
  (S)-Acetoin <=> (S,S)-Butane-2,3-diol. (S,S)-Butane-2,3-diol + NAD+ <=> (S)-Acetoin + NADH + H+ (R03707, EC 1.1.1.76). Catalysed by meso-butanediol dehydrogenase / (S,S)-butanediol dehydrogenase / diacetyl reductase: A0U94_04290; meso-butanediol dehydrogenase / (S,S)-butanediol dehydrogenase / diacetyl reductase: A0U94_09630, A0U94_05780.
  meso-2,3-Butanediol <=> (S)-Acetoin. meso-2,3-Butanediol + NAD+ <=> (S)-Acetoin + NADH + H+ (R10504, EC 1.1.1.-). Catalysed by (R,R)-butanediol dehydrogenase / meso-butanediol dehydrogenase / diacetyl reductase: A0U94_00405.
  meso-2,3-Butanediol <=> (R)-Acetoin. meso-2,3-Butanediol + NAD+ <=> (R)-Acetoin + NADH + H+ (R10505, EC 1.1.1.-). Catalysed by meso-butanediol dehydrogenase / (S,S)-butanediol dehydrogenase / diacetyl reductase: A0U94_04290; meso-butanediol dehydrogenase / (S,S)-butanediol dehydrogenase / diacetyl reductase: A0U94_09630, A0U94_05780.
